Arginine biosynthesis - Theileria orientalis
KEGG pathway tot00220
Organism: Theileria orientalis (Eukaryotes > Protists > Alveolates > Apicomplexans)
The steps and any description are KEGG's general ones. This genome's genes are matched to them by orthology.
Class: Metabolism > Amino acid metabolism

[Reactions]
- L-Glutamine => Carbamoyl phosphate. 2 ATP + L-Glutamine + HCO3- + H2O <=> 2 ADP + Orthophosphate + L-Glutamate + Carbamoyl phosphate (R00575, EC 6.3.5.5). Catalysed by carbamoyl-phosphate synthase: TOT_030000951.
- L-Glutamate <=> Ammonia. L-Glutamate + NAD+ + H2O <=> 2-Oxoglutarate + Ammonia + NADH + H+ (R00243, EC 1.4.1.2). Catalysed by glutamate dehydrogenase: TOT_040000057.
- L-Glutamine => Ammonia. L-Glutamine + H2O <=> L-Glutamate + Ammonia (R00256, EC 6.3.5.5). Catalysed by carbamoyl-phosphate synthase: TOT_030000951.
- 2-Oxoglutarate => L-Glutamate. L-Aspartate + 2-Oxoglutarate <=> Oxaloacetate + L-Glutamate (R00355, EC 2.6.1.1). Catalysed by aspartate aminotransferase, cytoplasmic: TOT_020000031.
